Lactobacillus sunkii strain CG_D (Tjmoutinho/Lactobacillus): Anthocyanin biosynthesis
Organism: Lentilactobacillus sunkii
6 reactions and 1 gene.
The model file names no subsystems; reactions are grouped by the subsystem or pathway that their identifiers have in BiGG, VMH, KEGG or MetaCyc, so a group may be only a fragment of its pathway.

1. hydroxycinnamoyl-CoA:anthocyanidin 3,5-diglucoside 5-O-glucoside-6'''-O-hydroxycinnamoyltransferase (rxn07670_c), EC 2.3.1.153
   4-Coumaroyl-CoA + Pelargonin <=> CoA + Pelargonidin 3-O-beta-D-glucoside 5-O-(6-coumaroyl-beta-D-glucoside)  (cytosol)
   Genes: 481719_._3_._peg_._2581

2. hydroxycinnamoyl-CoA:anthocyanidin 3,5-diglucoside 5-O-glucoside-6'''-O-hydroxycinnamoyltransferase (rxn07721_c), EC 2.3.1.153
   Caffeoyl-CoA + Cyanin <=> CoA + Cyanidin 3-glucoside 5-caffeoylglucoside  (cytosol)
   Genes: 481719_._3_._peg_._2581

3. hydroxycinnamoyl-CoA:anthocyanidin 3,5-diglucoside 5-O-glucoside-6'''-O-hydroxycinnamoyltransferase (rxn07734_c), EC 2.3.1.153
   Caffeoyl-CoA + Delphin <=> CoA + Delphinidin 3-glucoside 5-caffoyl-glucoside  (cytosol)
   Genes: 481719_._3_._peg_._2581

4. hydroxycinnamoyl-CoA:anthocyanidin 3,5-diglucoside 5-O-glucoside-6'''-O-hydroxycinnamoyltransferase (rxn07673_c), EC 2.3.1.153
   4-Coumaroyl-CoA + Delphin <=> CoA + Delphinidin 3-O-beta-D-glucoside 5-O-(6-coumaroyl-beta-D-glucoside)  (cytosol)
   Genes: 481719_._3_._peg_._2581

5. hydroxycinnamoyl-CoA:anthocyanidin 3,5-diglucoside 5-O-glucoside-6'''-O-hydroxycinnamoyltransferase (rxn07720_c), EC 2.3.1.153
   Caffeoyl-CoA + Pelargonin <=> CoA + Pelargonidin 3-glucoside 5-caffeoylglucoside  (cytosol)
   Genes: 481719_._3_._peg_._2581

6. hydroxycinnamoyl-CoA:anthocyanidin 3,5-diglucoside 5-O-glucoside-6'''-O-hydroxycinnamoyltransferase (rxn07672_c), EC 2.3.1.153
   4-Coumaroyl-CoA + Cyanin <=> CoA + Cyanidin 3-O-beta-D-glucoside 5-O-(6-coumaroyl-beta-D-glucoside)  (cytosol)
   Genes: 481719_._3_._peg_._2581